Cocaine addiction - Felis catus (domestic cat)
KEGG pathway fca05030
Organism: Felis catus (domestic cat) (Eukaryotes > Animals > Mammals > Carnivora)
Projected from a reference pathway through KEGG orthologs, so not all of it need apply to this organism.
Class: Human Diseases > Substance dependence

Drug addiction is a chronic, relapsing disorder in which compulsive drug-seeking and drug-taking behavior persists despite serious negative consequences.There is strong evidence that the dopaminergic system that projects from the ventral tegmental area (VTA) of the midbrain to the nucleus accumbens (NAc), and to other forebrain sites, is the major substrate of reward and reinforcement for both natural rewards and addictive drugs. Cocaine binds strongly to the dopamine-reuptake transporter, preventing the reuptake of dopamine into the nerve terminal. Because of this blocking effect, dopamine remains at high concentrations in the synapse and continues to affect adjacent neurons, producing the characteristic cocaine "high." Activated D1 receptor activates the PKA signaling pathway, and this pathway plays a critical role in mediating the behavioral responses to cocaine administration. Cocaine-induced neuroadaptations, including dopamine depletion, may underlie craving and hedonic dysregulation.

[Interactions and regulation (reference wiring, genes placed by orthology)]
- Key: -> activation, -| inhibition, => induced expression, =| repressed expression, --- binding, -+- dissociation, ..> indirect effect, -/- lost interaction, ... state change.
- L-Glutamate -> GRM2/GRM3
- GRM2/GRM3 -> GNAI2/GNAI1/GNAI3
- GNAI2/GNAI1/GNAI3 -| ADCY5
- ADCY5 -> 3',5'-Cyclic AMP
- 3',5'-Cyclic AMP -> PRKACA/PRKACB
- Dopamine -> DRD1; DRD2
- DRD2 -> GNAI2/GNAI1/GNAI3
- DRD1 -> 101098453 [GNAS]/102900772 [GNAS]
- 101098453 [GNAS]/102900772 [GNAS] -> ADCY5
- Cocaine (USP) -| SLC6A3
- PRKACA/PRKACB -> ATF2 group (ATF2, ATF4, CREB3L1, CREB3L3, CREB3, CREB3L2, CREB3L4, CREB5, ATF6B)
- ATF2 group => PDYN; BDNF
- GPSM1 -| GNAI2/GNAI1/GNAI3
- RGS9 -| GNAI2/GNAI1/GNAI3
- GRIN1 group (GRIN1, GRIN2A, GRIN2B, GRIN2C, GRIN2D, GRIN3A, GRIN3B) --- DLG4
- CDK5R1 --- CDK5
- CDK5 -> DLG4; PPP1R1B (phosphorylation)
- PPP1R1B -| PRKACA/PRKACB
- the complex of JUN + FOSB => GRIA2; NFKB1/RELA; CDK5

[Genes]
- MAOA (101091848): amine oxidase [flavin-containing] A isoform X1 [K00274; EC 1.4.3.4]
- MAOB (101092086): amine oxidase [flavin-containing] B [K00274; EC 1.4.3.4]
- TH (101090720): tyrosine 3-monooxygenase [K00501; EC 1.14.16.2]
- DDC (101082989): aromatic-L-amino-acid decarboxylase isoform X1 [K01593; EC 4.1.1.28, 4.1.1.105]
- CDK5 (101097226): cyclin-dependent-like kinase 5 [K02090; EC 2.7.11.22]
- NFKB1 (100142683): nuclear factor NF-kappa-B p105 subunit isoform X1 [K02580]
- DRD1 (101085098): D(1A) dopamine receptor [K04144]
- DRD2 (101096838): D(2) dopamine receptor isoform X1 [K04145]
- PRKACA (101090494): cAMP-dependent protein kinase catalytic subunit alpha isoform X3 [K04345; EC 2.7.11.11]
- PRKACB (101095353): cAMP-dependent protein kinase catalytic subunit beta isoform X1 [K04345; EC 2.7.11.11]
- BDNF (493690): brain-derived neurotrophic factor precursor [K04355]
- ATF4 (101084297): cyclic AMP-dependent transcription factor ATF-4 [K04374]
- JUN (101097261): transcription factor AP-1 [K04448]
- ATF2 (101090884): LOW QUALITY PROTEIN: cyclic AMP-dependent transcription factor ATF-2 [K04450]
- GRM2 (101098611): metabotropic glutamate receptor 2 isoform X1 [K04605]
- GRM3 (101095810): metabotropic glutamate receptor 3 isoform X1 [K04606]
- GNAI2 (101089679): guanine nucleotide-binding protein G(i) subunit alpha-2 [K04630]
- GNAI1 (101092837): guanine nucleotide-binding protein G(i) subunit alpha-1 isoform X1 [K04630]
- GNAI3 (101100320): guanine nucleotide-binding protein G(k) subunit alpha [K04630]
- 101098453: LOW QUALITY PROTEIN: guanine nucleotide-binding protein G(s) subunit alpha isoforms XLas [K04632]
- 102900772: neuroendocrine secretory protein 55 [K04632]
- RELA (101096604): transcription factor p65 [K04735]
- SLC6A3 (101101618): sodium-dependent dopamine transporter [K05036]
- GRIA2 (101088234): glutamate receptor 2 isoform X1 [K05198]
- GRIN1 (101082021): glutamate receptor ionotropic, NMDA 1 isoform X1 [K05208]
- GRIN2A (101086110): glutamate receptor ionotropic, NMDA 2A [K05209]
- GRIN2B (101094356): glutamate receptor ionotropic, NMDA 2B [K05210]
- GRIN2C (101091740): glutamate receptor ionotropic, NMDA 2C isoform X1 [K05211]
- GRIN2D (101095061): glutamate receptor ionotropic, NMDA 2D isoform X1 [K05212]
- GRIN3A (101098262): glutamate receptor ionotropic, NMDA 3A [K05213]
- GRIN3B (101094736): glutamate receptor ionotropic, NMDA 3B [K05214]
- ADCY5 (101100749): adenylate cyclase type 5 isoform X2 [K08045; EC 4.6.1.1]
- SLC18A2 (101086507): synaptic vesicular amine transporter [K08155]
- SLC18A1 (101094843): chromaffin granule amine transporter isoform X1 [K08155]
- FOSB (101095060): protein fosB isoform X1 [K09029]
- CREB5 (101084784): cyclic AMP-responsive element-binding protein 5 isoform X7 [K09047]
- CREB3L1 (101087097): cyclic AMP-responsive element-binding protein 3-like protein 1 [K09048]
- CREB3L3 (101089838): cyclic AMP-responsive element-binding protein 3-like protein 3 isoform X1 [K09048]
- CREB3 (101093555): cyclic AMP-responsive element-binding protein 3 [K09048]
- CREB3L2 (101100293): cyclic AMP-responsive element-binding protein 3-like protein 2 isoform X1 [K09048]
- CREB3L4 (101100442): cyclic AMP-responsive element-binding protein 3-like protein 4 isoform X2 [K09048]
- ATF6B (101094849): cyclic AMP-dependent transcription factor ATF-6 beta isoform X4 [K09049]
- CDK5R1 (101094890): cyclin-dependent kinase 5 activator 1 [K11716]
- DLG4 (101093902): disks large homolog 4 isoform X10 [K11828]
- RGS9 (101087024): regulator of G-protein signaling 9 [K13765]
- PPP1R1B (101090972): protein phosphatase 1 regulatory subunit 1B isoform X2 [K15494]
- GPSM1 (101088790): G-protein signaling modulator 1 [K15839]
- PDYN (101084530): proenkephalin-B [K15840]
